2775496.3 (emmamglass/ProbioticsAndWomensHealth): Geraniol degradation
Organism: Mycobacterium senriense
8 reactions and 58 genes.
The model file names no subsystems; reactions are grouped by the subsystem or pathway that their identifiers have in BiGG, VMH, KEGG or MetaCyc, so a group may be only a fragment of its pathway.
Gene identifiers with a prefix, such as mav:MAV_3307, appear to be sequence matches in KEGG and can belong to other species.

- (2E)-5-Methylhexa-2,4-dienoyl-CoA + H2O <-> 3-Hydroxy-5-methylhex-4-enoyl-CoA in the cytosol. 3-hydroxy-5-methylhex-4-enoyl-CoA hydro-lyase (EC 4.2.1.-, 4.2.1.17), encoded by mav:MAV_3307 or mir:OCQ_45030 or mit:OCO_43910 or mit:OCO_27820 or mmm:W7S_17590 or mmv:MYCMA_0431 or mid:MIP_00251 or mmal:CKJ54_21820 or mia:OCU_13210 or mia:OCU_34070 or mfj:MFLOJ_07420 or mye:AB431_01850 or mia:OCU_13250 or mmal:CKJ54_07475 or mav:MAV_2558 or mit:OCO_27860 or mmal:CKJ54_02520 or sok:D0B54_16600 or mmal:CKJ54_02690 or mmal:CKJ54_03765 or mmm:W7S_16850 or mav:MAV_0247 or mit:OCO_10970 or mit:OCO_07210 or mhas:MHAS_00736 or mjl:Mjls_4157 or mmal:CKJ54_06980 or mid:MIP_03600 or mchi:AN480_02875 or mav:MAV_1283 or mit:OCO_44260 or msao:MYCSP_03450 or mchi:AN480_06085 or mshg:MSG_04212 or mia:OCU_09020 or myo:OEM_37940 or mmal:CKJ54_17920 or mcht:MCHIJ_42380 or mit:OCO_09560 or bne:DA69_13225 or mmal:CKJ54_23205 or mit:OCO_13830 or mmal:CKJ54_05360.
- NAD + 3-Hydroxy-5-methylhex-4-enoyl-CoA <-> 5-Methyl-3-oxo-4-hexenoyl-CoA + NADH + H+ in the cytosol. 3-hydroxy-5-methylhex-4-enoyl-CoA:NAD+ oxidoreductase (EC 1.1.1.35), encoded by mshg:MSG_04212.
- 5-Methyl-3-oxo-4-hexenoyl-CoA + CoA <-> Acetyl-CoA + Dimethylacryloyl-CoA in the cytosol. 3-methylcrotonyl-CoA:acetyl-CoA C-acyltransferase (EC 2.3.1.-, 2.3.1.16), encoded by mshg:MSG_01740 or mmal:CKJ54_19175 or mshg:MSG_03241 or myo:OEM_07820 or mpa:MAP_0686 or mpa:MAP_2646c.
- 7-Methyl-3-oxo-6-octenoyl-CoA + CoA <-> 5-Methylhex-4-enoyl-CoA + Acetyl-CoA in the cytosol. 7-methyl-3-oxo-6-octenoyl-CoA:acetyl-CoA C-acyltransferase (EC 2.3.1.-, 2.3.1.16), encoded by mshg:MSG_01740 or mmal:CKJ54_19175 or mshg:MSG_03241 or myo:OEM_07820 or mpa:MAP_0686 or mpa:MAP_2646c.
- (R)-(+)-Citronellal + H2O + NAD <-> Citronellate + NADH + 2 H+ in the cytosol. rxn07876 (EC 1.2.1.-), encoded by mir:OCQ_29280 or mid:MIP_05721 or fre:Franean1_6842 or mmal:CKJ54_19110 or aaa:Acav_0070.
- (S)-(-)-Citronellal + H2O + NAD <-> NADH + 2 H+ + Citronellate in the cytosol. rxn07885 (EC 1.2.1.-), encoded by mir:OCQ_29280 or mid:MIP_05721 or fre:Franean1_6842 or mmal:CKJ54_19110 or aaa:Acav_0070.
- ATP + CoA + Citronellate -> Citronellyl-CoA + PPi + AMP + H+ in the cytosol. citronellyl-CoA ligase (EC 6.2.1.-), encoded by kim:G3T16_08960 or saln:SALB1_1781.
- 3-Hydroxy-3-(4-methylpent-3-en-1-yl)glutaryl-CoA <-> 7-Methyl-3-oxo-6-octenoyl-CoA + Acetate in the cytosol. 3-Hydroxy-3-(4-Methylpent-3-En-1-Yl)Glutaryl-Coa Acetate-Lyase (7-Methyl-3-Oxooct-6-Enoyl-Coa-Forming) (EC 4.1.3.26, 4.1.3.4), encoded by mmal:CKJ54_18410 or mmm:W7S_08070.

Genes: mav:MAV_3307, mir:OCQ_45030, mit:OCO_43910, mit:OCO_27820, mmm:W7S_17590, mmv:MYCMA_0431, mid:MIP_00251, mmal:CKJ54_21820, mia:OCU_13210, mia:OCU_34070, mfj:MFLOJ_07420, mye:AB431_01850, mia:OCU_13250, mmal:CKJ54_07475, mav:MAV_2558, mit:OCO_27860, mmal:CKJ54_02520, sok:D0B54_16600, mmal:CKJ54_02690, mmal:CKJ54_03765, mmm:W7S_16850, mav:MAV_0247, mit:OCO_10970, mit:OCO_07210, mhas:MHAS_00736, mjl:Mjls_4157, mmal:CKJ54_06980, mid:MIP_03600, mchi:AN480_02875, mav:MAV_1283, mit:OCO_44260, msao:MYCSP_03450, mchi:AN480_06085, mshg:MSG_04212, mia:OCU_09020, myo:OEM_37940, mmal:CKJ54_17920, mcht:MCHIJ_42380, mit:OCO_09560, bne:DA69_13225, mmal:CKJ54_23205, mit:OCO_13830, mmal:CKJ54_05360, mir:OCQ_29280, mid:MIP_05721, fre:Franean1_6842, mmal:CKJ54_19110, aaa:Acav_0070, mshg:MSG_01740, mmal:CKJ54_19175, mshg:MSG_03241, myo:OEM_07820, mpa:MAP_0686, mpa:MAP_2646c, kim:G3T16_08960, saln:SALB1_1781, mmal:CKJ54_18410, mmm:W7S_08070